# Vesicle trafficking > retrograde trafficking > vesicle tethering > COG tethering complex > component COG8

Organism: Glycine max
Source: MapMan bin assignment (MapMan store resource 533)

Genes assigned to this bin (2):
- LOC100788776 (conserved oligomeric Golgi complex subunit 8)
- LOC100781620 (conserved oligomeric Golgi complex subunit 8)

Identifier: 22.2.3.1.8
Parent bin: Vesicle trafficking > retrograde trafficking > vesicle tethering > COG tethering complex
